Ubiquinone and other terpenoid-quinone biosynthesis - Leeuwenhoekiella palythoae
KEGG pathway lpal00130
Organism: Leeuwenhoekiella palythoae (Prokaryotes > Bacteria > Bacteroidota > Leeuwenhoekiella)
Derived from the reference map by orthology, which does not show that the pathway is active here.
Only part of this genome's gene assignments is listed here.
Class: Metabolism > Metabolism of cofactors and vitamins

[Menaquinone biosynthesis, chorismate (+ polyprenyl-PP) => menaquinol (module M00116, partly present)]
Step 1: Chorismate <=> Isochorismate (R01717, EC 5.4.4.2). Catalysed by isochorismate synthase: LDL79_14560.
Step 2: Isochorismate => 2-Succinyl-5-enolpyruvyl-6-hydroxy-3-cyclohexene-1-carboxylate. Isochorismate + 2-Oxoglutarate <=> 2-Succinyl-5-enolpyruvyl-6-hydroxy-3-cyclohexene-1-carboxylate + CO2 (R08165, EC 2.2.1.9). Catalysed by 2-succinyl-5-enolpyruvyl-6-hydroxy-3-cyclohexene-1-carboxylate synthase: menD (LDL79_14565).
Step 3: 2-Succinyl-5-enolpyruvyl-6-hydroxy-3-cyclohexene-1-carboxylate => (1R,6R)-6-Hydroxy-2-succinylcyclohexa-2,4-diene-1-carboxylate. Reaction R08166.
Step 4: (1R,6R)-6-Hydroxy-2-succinylcyclohexa-2,4-diene-1-carboxylate => 2-Succinylbenzoate. 2-Succinylbenzoate + H2O <=> (1R,6R)-6-Hydroxy-2-succinylcyclohexa-2,4-diene-1-carboxylate (R04031, EC 4.2.1.113). Catalysed by o-succinylbenzoate synthase: LDL79_03380.
Step 5: 2-Succinylbenzoate => 2-Succinylbenzoyl-CoA. ATP + 2-Succinylbenzoate + CoA <=> AMP + Diphosphate + 2-Succinylbenzoyl-CoA (R04030, EC 6.2.1.26). Catalysed by o-succinylbenzoate---CoA ligase: LDL79_03370.
Step 6: 2-Succinylbenzoyl-CoA <=> 1,4-Dihydroxy-2-naphthoyl-CoA. 2-Succinylbenzoyl-CoA <=> 1,4-Dihydroxy-2-naphthoyl-CoA + H2O (R07263, EC 4.1.3.36). Catalysed by naphthoate synthase: LDL79_14580.
Step 7: 1,4-Dihydroxy-2-naphthoyl-CoA => 1,4-Dihydroxy-2-naphthoate. 1,4-Dihydroxy-2-naphthoyl-CoA + H2O <=> 1,4-Dihydroxy-2-naphthoate + CoA (R07262, EC 3.1.2.28). Catalysed by 1,4-dihydroxy-2-naphthoyl-CoA hydrolase: LDL79_14555.
Step 8: 1,4-Dihydroxy-2-naphthoate + all-trans-Polyprenyl diphosphate => Demethylmenaquinol. all-trans-Polyprenyl diphosphate + 1,4-Dihydroxy-2-naphthoate <=> Demethylmenaquinol + Diphosphate + CO2 (R10757, EC 2.5.1.74). Catalysed by 1,4-dihydroxy-2-naphthoate polyprenyltransferase: menA (LDL79_03390).
Step 9: Demethylmenaquinol => Menaquinol. Demethylmenaquinol + S-Adenosyl-L-methionine <=> Menaquinol + S-Adenosyl-L-homocysteine (R09736, EC 2.1.1.163). Catalysed by demethylmenaquinone methyltransferase / 2-methoxy-6-polyprenyl-1,4-benzoquinol methylase: ubiE (LDL79_12250).

[Further reactions]
- 2-Methoxy-6-all-trans-polyprenyl-1,4-benzoquinol => 5-Methoxy-2-methyl-3-(all-trans-polyprenyl)benzene-1,4-diol. S-Adenosyl-L-methionine + 2-Methoxy-6-all-trans-polyprenyl-1,4-benzoquinol <=> S-Adenosyl-L-homocysteine + 5-Methoxy-2-methyl-3-(all-trans-polyprenyl)benzene-1,4-diol (R09737, EC 2.1.1.201). Catalysed by demethylmenaquinone methyltransferase / 2-methoxy-6-polyprenyl-1,4-benzoquinol methylase: ubiE.
- Phylloquinone => Phylloquinol. Phylloquinone + NADH + H+ <=> Phylloquinol + NAD+ (R03816, EC 1.6.5.2). Catalysed by NAD(P)H dehydrogenase (quinone): LDL79_00440.
- Menaquinone => Menaquinol. Menaquinone + H+ + NADH <=> Menaquinol + NAD+ (R02964, EC 1.6.5.2). Catalysed by NAD(P)H dehydrogenase (quinone): LDL79_00440.
- 3-(4-Hydroxyphenyl)pyruvate => Homogentisate. 3-(4-Hydroxyphenyl)pyruvate + Oxygen <=> Homogentisate + CO2 (R02521, EC 1.13.11.27). Catalysed by 4-hydroxyphenylpyruvate dioxygenase: hppD (LDL79_07940).
- 2-Polyprenyl-6-methoxy-1,4-benzoquinone + S-Adenosyl-L-methionine <=> 2-Polyprenyl-3-methyl-6-methoxy-1,4-benzoquinone + S-Adenosyl-L-homocysteine (R08774). Catalysed by demethylmenaquinone methyltransferase / 2-methoxy-6-polyprenyl-1,4-benzoquinol methylase: ubiE.
